Menaquinone biosynthesis in Halogeometricum borinquense DSM 11551

Genome GCF_000172995.2 (Euryarchaeota); 7 of 12 orthologous groups present.

- MenF, Isochorismate synthase (COG1169; EC 5.4.4.2): HBOR_RS08505 (WP_006054874.1, 448 aa)
- MenD, 2-succinyl-5-enolpyruvyl-6-hydroxy-3-cyclohexene-1-carboxylate synthase (COG1165; EC 2.2.1.9): HBOR_RS08510 (WP_006054875.1, 583 aa)
- MenH, 2-succinyl-6-hydroxy-2,4-cyclohexadiene-1-carboxylate synthase (COG0596; EC 4.2.99.20): HBOR_RS00290 (WP_049890423.1, 256 aa), HBOR_RS02990 (WP_241432355.1, 258 aa), HBOR_RS04405 (WP_006053734.1, 305 aa), HBOR_RS05100 (WP_006053873.1, 324 aa), HBOR_RS05445 (WP_006053942.1, 321 aa), HBOR_RS05590 (WP_006053973.1, 258 aa), HBOR_RS07130 (WP_006054282.1, 276 aa), HBOR_RS07550 (WP_006054366.1, 290 aa), HBOR_RS07995 (WP_006054461.1, 273 aa), HBOR_RS11520 (WP_006056600.1, 307 aa), HBOR_RS18075 (WP_006053322.1, 271 aa), HBOR_RS18600 (WP_006055804.1, 297 aa)
- MenE/FadK, O-succinylbenzoic acid-CoA ligase (COG0318; EC 6.2.1.26): HBOR_RS07135 (WP_006054283.1, 568 aa), HBOR_RS08970 (WP_006057115.1, 568 aa), HBOR_RS08975 (WP_006057114.1, 568 aa), HBOR_RS11220 (WP_006056660.1, 537 aa), HBOR_RS14565 (WP_006056078.1, 488 aa), HBOR_RS18785 (WP_049890746.1, 526 aa)
- MenB, 1,4-dihydroxy-2-naphthoyl-CoA synthase (COG0447; EC 4.1.3.36): HBOR_RS08525 (WP_006054878.1, 305 aa)
- FadM, 1,4-dihydroxy-2-naphthoyl-CoA hydrolase (COG0824; EC 3.1.2.28): HBOR_RS07175 (WP_006054292.1, 132 aa)
- MenA, 1,4-dihydroxy-2-naphthoate polyprenyltransferase (COG1575; EC 2.5.1.74): HBOR_RS04905 (WP_006053836.1, 396 aa), HBOR_RS06210 (WP_013440543.1, 303 aa), HBOR_RS08535 (WP_006054880.1, 316 aa)
Not found in this genome: MenC (COG1441), MqnA (COG1427), Add (COG1816), MtnN (COG0775), MqnD (COG2107)
